A KEGG organism pathway
Organism: Staphylococcus delphini (Prokaryotes > Bacteria > Bacilli > Staphylococcus)
Derived from the reference map by orthology, which does not show that the pathway is active here.

Genes
- lacZ (NCTC12225_00271): beta-galactosidase [K01190; EC 3.2.1.23]
- strH (NCTC12225_00149): beta-hexosaminidase [K12373; EC 3.2.1.52]
- spsC (NCTC12225_01995): autolysin [K13714; EC 3.5.1.28, 3.2.1.96]
- NCTC12225_00396: Alpha-L-fucosidase [K01206; EC 3.2.1.51]

Name of this pathway: Other glycan degradation - Staphylococcus delphini
KEGG pathway sdp00511
Class: Metabolism > Glycan biosynthesis and metabolism
